Organism: Cicer arietinum

Inferred computationally, by protein orthology, from the curated rice pathway; names of forms and residue numbers follow that pathway's proteins.

Steps in order:

Reaction 1: glutathione peroxidase
Equation: H2O2 + 2 GSH -> GSSG + 2 H2O
Compartment: cytosol
Catalysed by: Glutathione peroxidase., glutathione peroxidase activity (EC 1.11.1.9)
Where:
  GSH = glutathionate(1-)
  GSSG = glutathione disulfide(2-)
  Glutathione peroxidase. = any of Homologues of glutathione peroxidase domain containing protein (LOC_OS03G24380.1), Ca_09088, Ca_05736, Ca_10409
  Homologues of glutathione peroxidase domain containing protein (LOC_OS03G24380.1) = any of Ca_07363, Ca_07849
Next: step 2

Reaction 2: Glutathione-disulfide reductase
Equation: GSSG + NADPH + H+ -> 2 GSH + NADP+
Compartment: cytosol
Catalysed by: Glutathione-disulfide reductase., glutathione-disulfide reductase (NADPH) activity (EC 1.8.1.7)
Where:
  Glutathione-disulfide reductase. = any of Ca_24310, Ca_07786
Next: step 1

Genes (7): Ca_05736, Ca_07363, Ca_07786, Ca_07849, Ca_09088, Ca_10409, Ca_24310

Pathway: Glutathione redox reactions I
Plant Reactome R-CAR-1119437

Parent pathway: Cofactor biosyntheses